EMBL GEMs Rickettsia typhi str Wilmington: Transport, Outer Membrane Porin
Organism: Rickettsia typhi str Wilmington
49 reactions and 1 gene.
The model file names no subsystems; reactions are grouped by the subsystem or pathway that their identifiers have in BiGG, VMH, KEGG or MetaCyc, so a group may be only a fragment of its pathway.

- Acetate [extracellular space] <=> Acetate [periplasm]. Acetate transport via diffusion (extracellular to periplasm), encoded by WP_011191189.1.
- Adenine [extracellular space] <=> Adenine [periplasm]. Adenine transport via diffusion (extracellular to periplasm), no gene assigned.
- 2-Oxoglutarate [extracellular space] <=> 2-Oxoglutarate [periplasm]. Alpha-ketoglutarate transport via diffusion (extracellular to periplasm), no gene assigned.
- D-Alanyl-D-alanine [extracellular space] <=> D-Alanyl-D-alanine [periplasm]. D-alanyl-D-alanine (DalaDala) transport via diffusion (extracellular to periplasm), no gene assigned.
- N-Acetyl-D-glucosamine(anhydrous)N-Acetylmuramic acid [extracellular space] <=> N-Acetyl-D-glucosamine(anhydrous)N-Acetylmuramic acid [periplasm]. GlcNAc-anhMurNAc transport via diffusion (extracellular to periplasm), no gene assigned.
- L-Aspartate [extracellular space] <=> L-Aspartate [periplasm]. L-aspartate transport via diffusion (extracellular to periplasm), no gene assigned.
- Butyrate (n-C4:0) [extracellular space] <=> Butyrate (n-C4:0) [periplasm]. Butyrate transport via diffusion (extracellular to periplasm), encoded by WP_011191189.1.
- Calcium [extracellular space] <=> Calcium [periplasm]. Calcium (Ca+2) transport via diffusion (extracellular to periplasm) (EC 3.6.3.8), encoded by WP_011191189.1.
- Cadmium [extracellular space] <=> Cadmium [periplasm]. Cadmium (Cd+2) transport via diffusion (extracellular to periplasm), encoded by WP_011191189.1.
- Chloride [extracellular space] <=> Chloride [periplasm]. Chloride (Cl-1) transport via diffusion (extracellular to periplasm), encoded by WP_011191189.1.
- CO2 [extracellular space] <=> CO2 [periplasm]. CO2 transport via diffusion (extracellular to periplasm), encoded by WP_011191189.1.
- Co2+ [extracellular space] <=> Co2+ [periplasm]. Cobalt (Co+2) transport via diffusion (extracellular to periplasm), encoded by WP_011191189.1.
- Cu2+ [extracellular space] <=> Cu2+ [periplasm]. Copper (Cu+2) transport via diffusion (extracellular to periplasm), encoded by WP_011191189.1.
- Ethanol [extracellular space] <=> Ethanol [periplasm]. Ethanol transport via diffusion (extracellular to periplasm), encoded by WP_011191189.1.
- Fe2+ [extracellular space] <=> Fe2+ [periplasm]. Iron (II) transport via diffusion (extracellular to periplasm), encoded by WP_011191189.1.
- Fe3+ [extracellular space] <=> Fe3+ [periplasm]. Iron (III) transport via diffusion (extracellular to periplasm), encoded by WP_011191189.1.
- Formate [extracellular space] <=> Formate [periplasm]. Formate transport via diffusion (extracellular to periplasm), encoded by WP_011191189.1.
- Fumarate [extracellular space] <=> Fumarate [periplasm]. Fumarate transport via diffusion (extracellular to periplasm), no gene assigned.
- Sn-Glycero-3-phosphoethanolamine [extracellular space] <=> Sn-Glycero-3-phosphoethanolamine [periplasm]. Glycero-3-phosphoethanolamine transport via diffusion (extracellular to periplasm), no gene assigned.
- D-Glucuronate [extracellular space] <=> D-Glucuronate [periplasm]. D-glucuronat transport via diffusion (extracellular to periplasm), encoded by WP_011191189.1.
- Glycine betaine [extracellular space] <=> Glycine betaine [periplasm]. Glycine betaine transport via diffusion (extracellular to periplasm), no gene assigned.
- Glycerol [extracellular space] <=> Glycerol [periplasm]. Glycerol transport via diffusion (extracellular to periplasm), encoded by WP_011191189.1.
- H2O [extracellular space] <=> H2O [periplasm]. H2O transport via diffusion (extracellular to periplasm), encoded by WP_011191189.1 (can also be spontaneous).
- Hydrogen sulfide [extracellular space] <=> Hydrogen sulfide [periplasm]. H2s transport via diffusion (extracellular to periplasm), no gene assigned.
- H2 [extracellular space] <=> H2 [periplasm]. Hydrogen transport via diffusion (extracellular to periplasm), encoded by WP_011191189.1.
- H+ [extracellular space] <=> H+ [periplasm]. Proton transport via diffusion (extracellular to periplasm), encoded by WP_011191189.1.
- Hypoxanthine [extracellular space] <=> Hypoxanthine [periplasm]. Hypoxanthine transport via diffusion (extracellular to periplasm), encoded by WP_011191189.1.
- L-Isoleucine [extracellular space] <=> L-Isoleucine [periplasm]. L-isoleucine transport via diffusion (extracellular to periplasm), encoded by WP_011191189.1.
- Potassium [extracellular space] <=> Potassium [periplasm]. Potassium transport via diffusion (extracellular to periplasm), encoded by WP_011191189.1.
- L-Leucine [extracellular space] <=> L-Leucine [periplasm]. L-leucine transport via diffusion (extracellular to periplasm), encoded by WP_011191189.1.
- L-Lysine [extracellular space] <=> L-Lysine [periplasm]. L-lysine transport via diffusion (extracellular to periplasm), encoded by WP_011191189.1.
- Methanol [extracellular space] <=> Methanol [periplasm]. Methanol transport via diffusion (extracellular to periplasm), encoded by WP_011191189.1.
- Magnesium [extracellular space] <=> Magnesium [periplasm]. Magnesium (Mg+2) transport via diffusion (extracellular to periplasm), encoded by WP_011191189.1.
- Mn2+ [extracellular space] <=> Mn2+ [periplasm]. Manganese (Mn+2) transport via diffusion (extracellular to periplasm), encoded by WP_011191189.1.
- Sodium [extracellular space] <=> Sodium [periplasm]. Sodium transport via diffusion (extracellular to periplasm), encoded by WP_011191189.1.
- Ammonium [extracellular space] <=> Ammonium [periplasm]. Ammonia transport via diffusion (extracellular to periplasm), encoded by WP_011191189.1 (can also be spontaneous).
- Nickel [extracellular space] <=> Nickel [periplasm]. Nickel transport via diffusion (extracellular to periplasm), encoded by WP_011191189.1.
- Nitrite [extracellular space] <=> Nitrite [periplasm]. Nitrite transport via diffusion (extracellular to periplasm), encoded by WP_011191189.1.
- Nitrate [extracellular space] <=> Nitrate [periplasm]. Nitrate transport via diffusion (extracellular to periplasm), encoded by WP_011191189.1.
- Oxaloacetate [extracellular space] <=> Oxaloacetate [periplasm]. Oxaloacetate transport via diffusion extracellular to periplasm (EC 5.3.2.2), no gene assigned.
- Orotate [extracellular space] <=> Orotate [periplasm]. Orotate transport via diffusion (extracellular to periplasm), no gene assigned.
- Phosphate [extracellular space] <=> Phosphate [periplasm]. Phosphate transport via diffusion (extracellular to periplasm), encoded by WP_011191189.1.
- Pyridoxamine [extracellular space] <=> Pyridoxamine [periplasm]. Pyridoxamine transport via diffusion (extracellular), no gene assigned.
- Pyruvate [extracellular space] <=> Pyruvate [periplasm]. Pyruvate transport via diffusion (extracellular to periplasm), encoded by WP_011191189.1.
- Sulfite [extracellular space] <=> Sulfite [periplasm]. Sulfite transport via diffusion (extracellular to periplasm), encoded by WP_011191189.1.
- Sulfate [extracellular space] <=> Sulfate [periplasm]. Sulfate transport via diffusion (extracellular to periplasm), encoded by WP_011191189.1.
- Succinate [extracellular space] <=> Succinate [periplasm]. Succinate transport via diffusion (extracellular to periplasm), no gene assigned.
- L-Valine [extracellular space] <=> L-Valine [periplasm]. L-valine transport via diffusion (extracellular to periplasm), encoded by WP_011191189.1.
- Zinc [extracellular space] <=> Zinc [periplasm]. Zinc (Zn+2) transport via diffusion (extracellular to periplasm), encoded by WP_011191189.1.